Reactions with no subsystem in Aspergillus niger (part 12 of 17)
Subsystem of Ani_draft (panAsp-GEM), a genome-scale metabolic model of Aspergillus niger. It holds 1499 reactions and 1078 genes.

940. 3-oxoadipate CoA-transferase, EC 2.8.3.6
   3-Oxoadipate + Succinyl coenzyme A <=> 3-Oxoadipyl-CoA + Succinate  (mitochondria)
   Genes: 1189443;1155720;1130222;1130221;1130220;1099011;1074732;1098686;1169431;55680;1070429;1114570;1114569;1161210;1069107;1098338;1043573;1141148;1114571;1117142;1101529;1204952;1084125;1204950;1117141;1101527;1132074;1083865;1117140;1162479;1149893;172523;1171292;1156731;1204948;1182140;1101528;1074071;1083829;1073022;1076557;1148664;1006170;1148665;1180632 or 1204329;1116878;206395;1101270;1084179;1068783;1084066;1116879;1068588;1101271;1204332;1149733;1156626;1084121;1204326;1066087;1101269;1116877;1171032;1181970;1149734;1171033;1181971;1059948;172302;1116880;1116882;1116881;1083460;1101272;1101274;1005372;1101273;1156627;1082966;1063374;1063334;1084045;1005373;1142295;1142294;1131831

941. 5-aminolevulinic acid synthase
   Glycine + Succinyl coenzyme A => Carbon dioxide + Coenzyme A + 5-aminolevulinic acid  (mitochondria)
   Genes: 1090939;1090677;1090537;1025433;1070888;1077761;1108156;1108157;1185917;1159047;1108155;1166094;214035;1176137;1136777;1123794;1123795;1123796;1074083;1152894

942. acyl-CoA: carboxylate CoA-transferase
   Propanoate + Succinyl coenzyme A => Propanoyl-CoA + Succinate  (mitochondria)
   Genes: 1166592;1064568;214587;1153391;1068344;1063323;1137453;1146094;1092275;1176829;1092257;1159409;1109225;1186449;1109223;1124855;1124856;1124854;1109224;1092307;1028322;1146093;1028321

943. acyl-CoA: carboxylate CoA-transferase
   Acetate + Propanoyl-CoA => Acetyl coenzyme A + Propanoate  (mitochondria)
   Genes: 1166592;1064568;214587;1153391;1068344;1063323;1137453;1146094;1092275;1176829;1092257;1159409;1109225;1186449;1109223;1124855;1124856;1124854;1109224;1092307;1028322;1146093;1028321

944. Propanoate:CoA ligase (AMP-forming), EC 6.2.1.17
   ATP + Coenzyme A + Propanoate => AMP + Pyrophosphate + Propanoyl-CoA  (mitochondria)

945. Carnitine O-acetyltransferase, EC 2.3.1.7
   Carnitine + Propanoyl-CoA <=> Coenzyme A + Propanoyl-carnitine  (mitochondria)

946. Short-chain acyl-CoA synthetase
   ATP + Coenzyme A + Acetoacetate => Acetoacetyl coenzyme A + ADP + Orthophosphate  (mitochondria)

947. Acetyl-CoA C-acetyltransferase, acetoacetyl-CoA thiolase, EC 2.3.1.9
   Acetoacetyl coenzyme A + Coenzyme A => 2 Acetyl coenzyme A  (mitochondria)
   Genes: 44808;1170859;1116666;1116667;1149624;1101064;1101063;1101062;1116668;1004906;1162233;1142213;1156548;1082201;1131663;1082164;1081978;1073435;1078590;1072841;1142214;1181862

948. Branched-chain alpha-keto acid dehydrogenase, EC 1.2.4.4
   Coenzyme A + NAD+ + 2-Oxoisovalerate => Carbon dioxide + NADH + Isobutyryl-CoA  (mitochondria)
   Genes: 1131742;1116764;1116763;1162281;1082260;1204084;1170944;1181920;192202;1082115;1082279;1204090;1149671;1204086;1156583;1075430;1059090;1073476;1101154;1101155;1101156;1142259;1116762 and 43391;1114973;1114974;1114975;1000445;1099371;1161389;1099372;1180958;1155978;1099370;1130625;1000446;1080544;1169765;1148941;1064598;1080541;1069919;1080057;1000444;1141431;1064693

949. Isobutyryl-CoA dehydrogenase, EC 1.3.99.-
   FAD + Isobutyryl-CoA => FADH2 + Methacrylyl-CoA  (mitochondria)
   Genes: 1118177;1083480;1206957;1070921;1172069;1009423;1132821;1118178;1118179;1163097;1143006;1150327;1102570;1102569;1182792;1157097;205484;1083128;1070631;1083121;1074659;1132820;205486;1163096;1182791;1206955;1172068;1143007;1102568

950. Enoyl-CoA hydratase
   Water + Methacrylyl-CoA => (S)-3-hydroxyisobutyryl-CoA  (mitochondria)
   Genes: 1121806;1121807;36773;1165148;1184932;1152081;1174925;1135601;1020357;1158389;1089541;1106171;1089523;1089765;1106170;1106169;1020358;1079645;1079443;1079210;1020359;1144763;1121805

951. 3-hydroxyisobutyryl-CoA hydrolase, EC 3.1.2.20
   Water + (S)-3-hydroxyisobutyryl-CoA => Coenzyme A + 3-hydroxyisobutyric acid  (mitochondria)
   Genes: 1131437;1081356;1149476;1064793;53891;1100702;1059133;1003924;1100701;1100703;1080780;1116305;1116307;1116306;1156427;1181666;1081625;1170614;1077237;1116308;1116310;1116309;1003925;1100706;1100705;1100704;1181667;1170615;1080838;1081044;1072578;1070670;41950;1080781;1060283;1142040;1162056

952. 3-hydroxyisobutyrate dehydrogenase, EC 1.1.1.31
   NAD+ + 3-hydroxyisobutyric acid => NADH + 2-methyl-3-oxopropanoic acid; (S)-methylmalonaldehydic acid  (mitochondria)
   Genes: 1042636;1097979;1161087;1129852;1129853;207853;1114201;1140892;1189259;1114200;1169250;1061449;1155540;1180367;1098853;1068293

953. Methylmalonate-semialdehyde dehydrogenase (CoA acylating), EC 1.2.1.27
   Coenzyme A + NAD+ + 2-methyl-3-oxopropanoic acid; (S)-methylmalonaldehydic acid => Carbon dioxide + NADH + Propanoyl-CoA  (mitochondria)
   Genes: 1156916;1171703;1182501;1008055;1132474;1102052;1102051;1162821;1102050;1117659;1117661;1117660;1083300;1082929;1084197;1150094;170709;1077005;1075149;1077785;1142758;1142759

954. Acetolactate synthase, EC 2.2.1.6
   2-Oxobutanoate + Pyruvate => (S)-2-Aceto-2-hydroxybutanoate + Carbon dioxide  (mitochondria)
   Genes: 1091718;1153264;210558;1073779;1137264;1108925;1108923;1108924;1078139;1166441;1078729;1092094;1124567;1186287;1092198;1124565;1027513;1124566;1159309;1176633;35805;1132544;1206216;1162877;1171777;1182563 or 1186046;1108459;1108458;1091238;1092110;1077612;1217825;1166216;1136950;1124098;1124097;1124096;1159146;1153046;1091509;1070757;139646;1071192;1108460;1176314

955. Ketol-acid reductoisomerase, EC 1.1.1.86
   (S)-2-Aceto-2-hydroxybutanoate + NADPH <=> (R)-2,3-Dihydroxy-3-methylpentanoate + NADP+  (mitochondria)
   Genes: 1115119;1141490;212581;1169870;1130722;1141489;1099512;1000811;1099513;1099514;1115121;1115120;1181037;1161464;1080109;1079781;1079934;1156030;1148998;1201136;1071721;1071106;1077339

956. Dihydroxy acid dehydratase, EC 4.2.1.9
   (R)-2,3-Dihydroxy-3-methylpentanoate => Water + (S)-3-Methyl-2-oxopentanoate; 3-Methyl-2-oxovaleric acid  (mitochondria)
   Genes: 1166968;1131224;1161883;1202563;1160709;1139973;1168462;1074409;1113126;1097046;1113125;1155127;1226177;1097538;1070712;1128772;42733;1128773;1077256;1080952;1202561;1069184;1080957;1081469;1077316;1156302;1181485;1170393;1115943;1115942;1115941;1149320;1202559;1100337;1100336;1100338;1220571;1110094;1125730;1186837;1177325;1153757;1159699;1092590;1063185;1097070;1140107;1113321;1113322;1179552;54174;1075614;1188538;1128969;1160775;1097058;1226610;1128967;1128968;1074995;1155202;1071964;1097124;1168575;1113323;1226179;1128771;1097380;1113124;1072826;1061558;1067205;1179411;213502;1188413;1125729;1125728;1093196;1093412;1110093;1110092;211094;1220568;1159698;1159697;1125725;1153756;1125727;1125726;1153762;1186836;1110089;54712;1177324;1110090;1110091;1075861;1073331;1072112;1093045;1093452;1093707;1146436;1137934 or 1211180;1120466;53523;1120465;1068992;1120467;1157888;1151435;1173800;1164291;1104834;1104835;1104833;1184035;1134525;1086421;1074587;1086266;1086712;1076947;1143993;1143992 or 1151874;1135336;1087866;1087420;1075916;1077756;1174649;1087599;1096615;1073778;1096428;1154874;1179037;179001;1074412;181283;1075286;1139613

957. Branched-chain alpha-keto acid dehydrogenase, EC 1.2.1.-
   Coenzyme A + NAD+ + (S)-3-Methyl-2-oxopentanoate; 3-Methyl-2-oxovaleric acid => Carbon dioxide + NADH + 2-methylbutanoyl-CoA  (mitochondria)
   Genes: 1131742;1116764;1116763;1162281;1082260;1204084;1170944;1181920;192202;1082115;1082279;1204090;1149671;1204086;1156583;1075430;1059090;1073476;1101154;1101155;1101156;1142259;1116762 and 43391;1114973;1114974;1114975;1000445;1099371;1161389;1099372;1180958;1155978;1099370;1130625;1000446;1080544;1169765;1148941;1064598;1080541;1069919;1080057;1000444;1141431;1064693

958. 2-methylbutyryl-CoA dehydrogenase, EC 1.3.99.-
   FAD + 2-methylbutanoyl-CoA => FADH2 + 2-Methylcrotonoyl-CoA; Tiglyl-CoA  (mitochondria)
   Genes: 1118177;1083480;1206957;1070921;1172069;1009423;1132821;1118178;1118179;1163097;1143006;1150327;1102570;1102569;1182792;1157097;205484;1083128;1070631;1083121;1074659;1132820;205486;1163096;1182791;1206955;1172068;1143007;1102568

959. Enoyl-CoA hydratase, EC 4.2.1.17
   Water + 2-Methylcrotonoyl-CoA; Tiglyl-CoA => (2S,3S)-3-hydroxy-2-methylbutanoyl-CoA  (mitochondria)
   Genes: 1121806;1121807;36773;1165148;1184932;1152081;1174925;1135601;1020357;1158389;1089541;1106171;1089523;1089765;1106170;1106169;1020358;1079645;1079443;1079210;1020359;1144763;1121805

960. 3-hydroxy-2-methylbutyryl-CoA dehydrogenase, EC 1.1.1.178
   NAD+ + (2S,3S)-3-hydroxy-2-methylbutanoyl-CoA => NADH + 2-Methylacetoacetyl-CoA  (mitochondria)
   Genes: 1223155;1138830;1187592;51398;1178244;1094926;1223159;1127114;1063925;1223151;1094939;1065270;1111468;1167677

961. 2-methylacetoacetyl-CoA thiolase, EC 2.3.1.16
   Coenzyme A + 2-Methylacetoacetyl-CoA => Acetyl coenzyme A + Propanoyl-CoA  (mitochondria)
   Genes: 44808;1170859;1116666;1116667;1149624;1101064;1101063;1101062;1116668;1004906;1162233;1142213;1156548;1082201;1131663;1082164;1081978;1073435;1078590;1072841;1142214;1181862

962. Delta-1-pyrroline-5-carboxylate dehydrogenase, EC 1.5.1.12
   L-Glutamate 5-semialdehyde + Water + NADP+ <=> L-Glutamate + NADPH  (mitochondria)
   Genes: 1178812;1063581;1096810;1160398;1127949;1127948;1127950;1096274;1059170;208879;1095938;1168049;1139386;1187981;1112301;1112302;1112300;1154683;1134983;1158081;1087419;1212376;1105336;1105335;1074684;181275;1151709;1164636;1087677;1072842;1120973;1120974;1062582;1076752;1088609;52149;1121725;1184395;1135569;1165121;1174278;1158365;1106088;1213984;1152053;1070477;1088890;1121727;1121726;1174889;1184901;1106090;1106089;1089098;1069203;1213988;1087979;1071951;1147386;1120975;1105337;1036177

963. Delta-1-pyrroline-5-carboxylate dehydrogenase, EC 1.5.1.12
   2 Water + NAD+ + (S)-1-Pyrroline-5-carboxylate <=> L-Glutamate + NADH  (mitochondria)
   Genes: 1178812;1063581;1096810;1160398;1127949;1127948;1127950;1096274;1059170;208879;1095938;1168049;1139386;1187981;1112301;1112302;1112300;1154683;1134983;1158081;1087419;1212376;1105336;1105335;1074684;181275;1151709;1164636;1087677;1072842;1120973;1120974;1062582;1076752;1088609;52149;1121725;1184395;1135569;1165121;1174278;1158365;1106088;1213984;1152053;1070477;1088890;1121727;1121726;1174889;1184901;1106090;1106089;1089098;1069203;1213988;1087979;1071951;1147386;1120975;1105337;1036177

964. Succinate-semialdehyde dehydrogenase (NAD+), EC 1.2.1.16
   Water + NAD+ + Succinate-semialdehyde => NADH + Succinate  (mitochondria)
   Genes: 1210249;1151221;1104428;1087159;1076375;1120056;1210241;1134177;1164031;1071761;1120055;1210245;1120054;1074189;1183753;1173430;1104427;1104426;1086822;1087049;56305;1157719

965. Isocitrate dehydrogenase (NAD+), EC 1.1.1.41
   Isocitrate + NAD+ => 2-Oxoglutarate + Carbon dioxide + NADH  (mitochondria)
   Genes: 1113621;1113619;1113620;1129268;1168754;1129266;1129267;1160875;1188725;1039843;1148026;1148025;1140300;1039835;1155309;212289;1179751;1039846;1097314;1097539;1097033;1073402;1072552;1076205 and 1228015;1169108;1161014;1155464;1180201;1148375;208051;1041823;1114011;1129658;1129659;1148374;1114010;1114009;1129660;1189112;1098121;1098582;1098183;1070226;1076990;1074449;1140727

966. Isocitrate lyase, EC 4.1.3.1
   Isocitrate => Glyoxylate + Succinate  (mitochondria)
   Genes: 1117738;1008389;1117737;1117739;1156944;1083321;1102130;1102129;1082608;196237;1083911;1132546;1162879;1171779;1150130;1182565;1071375;1072856;1075316;1008390;1142824;1102128

967. ATP:citrate oxaloacetate-lyase ((pro-3S)-CH2COO- ->acetyl-CoA) (ATP-dephosphorylating) subunit 2, EC 2.3.3.8
   ATP + Citrate + Coenzyme A => Acetyl coenzyme A + ADP + Oxaloacetate + Orthophosphate  (mitochondria) Closed in the default model.

968. Mitochondrial citrate lyase, EC 4.1.3.6
   Citrate => Acetate + Oxaloacetate  (mitochondria)
   Genes: 1117686;51845;1171720;1102077;1182518;1132491;1162837;1206094;1084134;1061936

969. Tartrate dehydrogenase, EC 1.1.1.93
   NAD+ + Tartrate <=> NADH + Oxaloglycolate  (cytoplasm)
   Genes: 1162480;1204956;1182141;1171295;1101530;1068140;1149895;1156732;1117143;1082684;1204962;172476;1204958;1063851;1082964;1209125;1085382;1085873;1085824;1119447;1119448;1119449;53982;1150939;1183393;1157516;1209124;1172960;1163683;1133705;1204954;1149894;171830;1171294;1083777;1083909;1082802;1074214;1073622;1076137;1070357;1071589;1070951;1103819;1103820;1103821;1117144;1101531;1132076

970. Oxaloglycolate reductase, EC 1.1.1.92
   NADPH + Oxaloglycolate => Carbon dioxide + D-Glycerate + NADP+  (cytoplasm)

971. glycerate 3-kinase, EC 2.7.1.31
   ATP + D-Glycerate => 3-Phospho-D-glycerate + ADP  (cytoplasm)
   Genes: 1119452;1085519;1085427;1183395;1209133;1119453;186114;1061447;1163685;1133709;1064910;1103825;1103824;1172964

972. L-arabinose reductase, EC 1.1.1.21
   L-Arabitol + NADP+ <=> L-Arabinose + NADPH  (cytoplasm)
   Genes: 1075697;1091112;1217943;1094298;1176356;1217942;1091698;53686;1136990;1075742;1126433;1094553;1126434;1126432;1138365;50504;1094608;1154036;1187200;1177760;1159924;1167313;1032203;1110789;1110788;1110790;1150423;1082988;1132966;1082505;1083953;46249;1172216;1217944;1153081;1070141;1068932;1064612;1067733;1063350;1065766;1065953;1146756;1091902 or 1117229;1117228;1117227;1132137;1171354;1142485;1142484;51997;1162534;1082675;1082679;1149926;1101615;1101614;1101616;1083158;1156762;1182194;1077700;1060467;1072811;1006488 or 1167781;1095560;1178419;1127369;1127368;1127367;1111720;1034808;1147157;1111721;1111722;1147158;1160208;1187698;1079247;1154412;47818;1079666;1096702;1096656;1079289;1139005

973. aldose-1-epimerase, EC 5.1.3.3
   L-Arabinose <=> beta-L-Arabinose  (cytoplasm)
   Genes: 1096879;1112855;1188244;1179188;1168299;1128503;56084;1139758;1112856;1059708;1037451;1096337;1147589;1061576;1128504

974. L-Arabitol dehydrogenase, EC 1.1.1.12
   L-Arabitol + NAD+ <=> L-Xylulose + NADH  (cytoplasm)
   Genes: 1108535;1091317;1159174;1108534;1072584;1124173;1186077;1124174;1070065;183900;1153080;1176355;1091526;1217941;1077604;1108536;1136989;1091990;1124175;1166245 or 1153796;1159734;1171899;1070203;1008871;1083040;1132663;1074382;1142905;1150203;1074373;1083160;1117909;1117908;1117907;46405;1162975;1102300;1102299;1083542;1102298;1182666;1157006;1220798;1177387;1068831;1093264;1093705;1110203;1125842;1125843;1186893;50731;1073732;1220804;1167018;1137992;1110204;1220801

975. L-Xylulose reductase, EC 1.1.1.10
   L-Xylulose + NADPH <=> NADP+ + Xylitol  (cytoplasm)
   Genes: 1140460;1179915;1227428;1155368;1160930;176640;1188875;177736;1168892

976. D-Xylose reductase (xylitol dehydrogenase), EC 1.1.1.21
   NADPH + D-Xylose <=> NADP+ + Xylitol  (cytoplasm)
   Genes: 1117229;1117228;1117227;1132137;1171354;1142485;1142484;51997;1162534;1082675;1082679;1149926;1101615;1101614;1101616;1083158;1156762;1182194;1077700;1060467;1072811;1006488 or 1167781;1095560;1178419;1127369;1127368;1127367;1111720;1034808;1147157;1111721;1111722;1147158;1160208;1187698;1079247;1154412;47818;1079666;1096702;1096656;1079289;1139005

977. L-Xylulose reductase (NAD), EC 1.1.1.10
   L-Xylulose + NADH <=> NAD+ + Xylitol  (cytoplasm)
   Genes: 1153796;1159734;1171899;1070203;1008871;1083040;1132663;1074382;1142905;1150203;1074373;1083160;1117909;1117908;1117907;46405;1162975;1102300;1102299;1083542;1102298;1182666;1157006;1220798;1177387;1068831;1093264;1093705;1110203;1125842;1125843;1186893;50731;1073732;1220804;1167018;1137992;1110204;1220801 or 1184171;53356;1174010;1164423;1211637;1151576;1087297;1087407;1087486;1075162;1074573;1078386;1211639;1134727;1157971;1105052;1105050;1105051;1120689;1120690;1120688;1144070

978. D-Arabinose 1-dehydrogenase [NAD(P)+], EC 1.1.1.117
   D-Arabinono-1,4-lactone + NADPH <=> D-Arabinose + NADP+  (cytoplasm)
   Genes: 1101911;1101912;1101910;1142675;1142674;1150043;1162725;1117519;1117520;1117521;1156867;1182402;1171588;1082515;1083599;1132362;1082922;196413;1063899;1059298;1063950;1007600

979. Galacturonokinase, EC 2.7.1.44
   ATP + D-Galacturonate => ADP + 1-Phospho-alpha-D-glucuronate  (cytoplasm)

980. Galacturonate-1-phosphate uridylyl transferase
   1-Phospho-alpha-D-glucuronate + UTP => Pyrophosphate + UDP-D-galacturonate  (cytoplasm)

981. UDP-D-galactose dehydrogenase, EC 1.1.1.-
   2 NADH + UDP-D-galacturonate <=> Water + 2 NAD+ + UDP-galactose (pyranose)  (cytoplasm)

982. UDPglucose 4-epimerase, EC 5.1.3.2
   UDP-galactose (pyranose) <=> UDPglucose  (cytoplasm)
   Genes: 1149357;1081737;56583;1161922;1116032;1116030;1116031;1081756;1065261;1131269;1156333;1181525;1003184;1170439;1100425;1141912;1141913;1100426;1100427;1081457;1060953;1003188;1068435

983. UDP-glucose-hexose-1-phosphate uridylyltransferase, EC 2.7.7.12
   alpha-D-Galactose 1-phosphate + UDPglucose <=> alpha-D-Glucose 1-phosphate + UDP-galactose (pyranose)  (cytoplasm)
   Genes: 174413;1174987;1184985;1165198;1135660;1214327;1214325;1158422;1152119;1144802;1020654;1214331;1214329;1020662

984. UTP-glucose-1-phosphate uridylyltransferase (UDP glucose pyrophosphorylase), EC 2.7.7.9
   alpha-D-Glucose 1-phosphate + UTP => Pyrophosphate + UDPglucose  (cytoplasm)
   Genes: 1118896;1084574;1103280;1163416;1133329;1073090;1103279;1118895;1084912;1010885;1183114;1010880;1172579;1084395;1103278;1143229;1150706;1073350;1143231;1157338;1118894;212837;1075622

985. Alpha,alpha-trehalose-phosphate synthase (UDP-forming) 1 (tpsA, tpsB), EC 2.4.1.15
   alpha-D-Glucose 6-phosphate + UDPglucose => Trehalose 6-phosphate + UDP  (cytoplasm)
   Genes: 1170295;1081380;1202323;1080963;1149264;211004;1064238;1066033;1202324;1080626;211007;1115808;1149265;1156256;1065391;1170296;1080992;1202325;1100202;1181409;1066205;1115809;1202328;1081660;1065451;1131128 or 1098858;1071374;1075102;1098498;1098396;1228936;1130088;1169374;1130086;1130087;1180569;1161174;1043186;1189384;55704;1141087;1114435;1114437;1114436;1155681;1135236;1164851;1158188;1105597;1087428;1151826;1087542;1121233;1121234;56145;1018779;1174542;1105595;1121235;1105596;1087754;1184627;1043189;1066047;1079584;1078923;1018780;1018781;1148599;1148600;1076391

986. Trehalose-phosphatase, EC 3.1.3.12
   Water + Trehalose 6-phosphate => Orthophosphate + alpha,alpha-Trehalose  (cytoplasm)
   Genes: 1112870;1096468;1225620;1112871;1071277;1179195;1128519;1112869;1154974;1139765;1128517;119446;1168306;1076081;1095162;1188251;1160597;1128518;1074179;1095986;1147601;1147598;1147599 or 1162137;1181759;1100881;1063900;1156486;1116485;1082099;1170730;1116484;1100882;1100880;1059525;1149551;1203587;1082116;1116486;1066926;1082044;119606;1142117;1131542 or 1174543;1070879;1087689;1135237;1151827;1087366;1087516;1158189;1184628;1164852;1105598;1121237;1121238;1213001;1121236;1105600;1105599;1071015;209397;1018784;1144496;1070894

987. Alpha,alpha-trehalase, EC 3.2.1.28
   Water + alpha,alpha-Trehalose => 2 D-Glucose  (cytoplasm)
   Genes: 1008396;1102131;1102133;1102132;1182566;1083032;1132547;1156945;1117742;1117740;1117741;51824;1082283;1162880;1150131;1083675;1171780;1068846;1065226;1060351;1142825

988. Non enzymatic reaction
   D-Glucose => 0.67 beta-D-Glucose + 0.33 alpha-D-Glucose  (cytoplasm)

989. Aldose 1-epimerase, EC 5.1.3.3
   alpha-D-Glucose <=> beta-D-Glucose  (cytoplasm)
   Genes: 1096879;1112855;1188244;1179188;1168299;1128503;56084;1139758;1112856;1059708;1037451;1096337;1147589;1061576;1128504

990. Glucokinase, EC 2.7.1.2
   ATP + beta-D-Glucose => ADP + beta-D-Glucose 6-phosphate  (cytoplasm)
   Genes: 1103964;1103963;1103965;1119595;201877;1119594;1119596;1133843;1085280;1173100;1085740;1085814;1143538;1143537;1012947;1157563;1183494;1151006;1079609;1079062;1078965;1163781

991. Glucose-6-phosphate 1-epimerase, EC 5.1.3.15
   alpha-D-Glucose 6-phosphate <=> beta-D-Glucose 6-phosphate  (cytoplasm)
   Genes: 1138450;1146809;1110903;1110904;1110902;1187266;1126548;1032510;1126547;1126546;1177846;1094784;213051;1094488;1077204;1070355;1094360;1062754;1167376

992. Glucose oxidase, EC 1.1.3.4
   beta-D-Glucose + Oxygen => D-Glucono-1,5-lactone + Hydrogen peroxide  (cytoplasm)
   Genes: 1084421;1069234;1084961;1150533;1069890;50376;1172368;1084394;1072871;1172204;55227;1083544;1133115 or 1150413;1082930;1075604;1083310;1132955;1070241;1078246

993. Spontaneous hydrolysis of the lactone
   D-Glucono-1,5-lactone + Water => D-Gluconate  (cytoplasm)

994. Gluconokinase, EC 2.7.1.12
   ATP + D-Gluconate => ADP + 6-Phospho-D-gluconate  (cytoplasm)
   Genes: 1182431;127436;1132390;1162753;1007707;1142695;1171618

995. Phosphogluconate dehydrogenase (decarboxylating), EC 1.1.1.44
   6-Phospho-D-gluconate + NADP+ => Carbon dioxide + NADPH + D-Ribulose 5-phosphate  (cytoplasm)
   Genes: 1095290;178461;1067547;1139384;1061695;1095226;1178810;1096700;1063325;1224638;1168048;1139383;1160397;1068249;1112298;1112299;1095233;1147385;1187980;1178809;1127947;1127946;1154681 or 1154454;1139065;1096604;1063539;1096039;1067898;1167834;1167833;1111831;1111832;1111833;1035122;1187753;1187754;1160244;199133;1127478;1127477;1127476;1063066;1096008;1035128;1147215;1178484

996. Alkaline phosphatase, EC 3.1.3.1, 3.1.3.2
   6-Phospho-D-gluconate + Water => D-Gluconate + Orthophosphate  (cytoplasm)
   Genes: 1100255;1100256;1115859;1115860;1115858;1181439;1081064;1170330;1081575;1156274;1081626;1002809;49304;1161839;1149285;1131163;1071048;1069415;1072043;1002813;1100254 or 1164786;1135156;1105497;1212818;1121135;1087273;1074942;1184557;1087476;1072707;1072708;1158150;1151785;209506;1174462;1105499;1105498;1087821;1121136;1018363;1121137;1144429;180091;1184556;1174461;1144426;1144427;1144428;1212816 or 1133996;1173250;1183594;1209718;1151112;1078476;1157634;1075313;1086078;1085986;1085925;1104159;1104160;1104158;1209714;1119787;1119786;1119785;1075968;51468;1163879 or 1169582;1130453;1200476;1080104;1080352;1059326;1148804;1200477;43568;1080193;1200475;1062837;1068791 or 1155651;1130008;1042990;1130010;1130009;1169336;1189345;1141038;1114359;1114358;1114357;1097826;1180518;1098911;1098386;1188536;1226604;1168573;1140105;1179550;42861;52587;1073000;1075868;1078356;1161150 or 1136991;1159175;1071327;1153082;1176357;1124176;1091440;1026283;1124177;1166246;1124178;1186078;1108539;1108538;1091153;1108537;1073421;1145782;1091614;183355;1074927 or 1131079;1081082;1081486;1202204;1063470;1081587;1115738;1100134;1149229;1115739;1100132;1100133;1115737;1156231;1068478;1067868;1170243;1181369;56545;1097679;1226603;1097695;1097222;1128965;1128964;1128966;1161773;1062847;1066947;1061280;1113319;1113318;1113320;1202206 or 1140096;1188527;1226567;1179540;1168565

997. D-Gluconate dehydratase, EC 4.2.1.39
   D-Gluconate <=> Water + 2-Dehydro-3-deoxy-D-gluconate  (cytoplasm)
   Genes: 1166514;1091147;1109074;1124714;1124715;1124713;1109072;1109073;1137347;1092000;53563;1075369;1069812;1091628;1159355;1186364;1027940;1064701;1153314;1176719

998. D-mannonic acid dehydratase
   D-mannonic acid <=> Water + 2-Dehydro-3-deoxy-D-gluconate  (cytoplasm)
   Genes: 1166514;1091147;1109074;1124714;1124715;1124713;1109072;1109073;1137347;1092000;53563;1075369;1069812;1091628;1159355;1186364;1027940;1064701;1153314;1176719

999. Hexokinase, EC 2.7.1.1
   ATP + alpha-D-Glucose => ADP + alpha-D-Glucose 6-phosphate  (cytoplasm)
   Genes: 1185687;1123230;1123231;1024343;1158856;1136469;1175828;1107594;1165870;1059599;1060908;1089456;1089524;1024342;1152624;1107593;1067785;55651;1123229;1088109;1145456;1024346;1107595 or 1180713;1141231;1155770

1000. Glucose 6-phosphate 1-dehydrogenase, EC 1.1.1.49
   alpha-D-Glucose 6-phosphate + NADP+ => D-Glucono-1,5-lactone 6-phosphate + NADPH  (cytoplasm)
   Genes: 1185536;1152521;1089732;1145327;1023611;1067739;1122957;1122958;1122956;1158768;1088273;1165727;1107321;1107320;55633;1107322;1060590;1136301;1175646;1059725;1089325;1023613;1145328;1215965

1001. 6-Phosphogluconolactonase, EC 3.1.1.31
   D-Glucono-1,5-lactone 6-phosphate + Water => 6-Phospho-D-gluconate  (cytoplasm)
   Genes: 1162606;1132219;1182276;1171444;196559;1083392;1117350;1142568;1007034;1149974;1171443;1117349;1083848;1182275;1117351;206051;1082351;1156806;1101739;1101738;1101737;1062276;1069408;1071972;1142569;1142570;1205316

1002. Phosphoglucomutase, EC 5.4.2.2
   alpha-D-Glucose 6-phosphate <=> alpha-D-Glucose 1-phosphate  (cytoplasm)
   Genes: 1158582;1022113;1106750;1185253;1088525;55590;1065255;1106749;1106748;1135960;1165457;1061450;1068520;1122387;1089164;1122386;1122385;1145070;1175295;1088583;1145071;1152296

1003. Myo-inositol-1-phosphate synthase, EC 5.5.1.4
   alpha-D-Glucose 6-phosphate <=> 1L-myo-Inositol 1-phosphate  (cytoplasm)
   Genes: 1064157;1136604;1185792;1158951;1152758;1123505;1123504;54854;1024830;1065971;1145532;1090452;1090964;1175965;1107864;1107865;1165973;1145533;1024835;1145534

1004. Myo-inositol-1(or 4)-monophosphatase, EC 3.1.3.25
   Water + 1L-myo-Inositol 1-phosphate => myo-Inositol + Orthophosphate  (cytoplasm)
   Genes: 1137885;54687;1177271;1186787;1146387;1030013;1030016;1166921

1005. Phosphatidylinositol synthase, EC 2.7.8.11
   CDP-diacylglycerol + myo-Inositol <=> CMP + 1-Phosphatidyl-D-myo-inositol  (cytoplasm)
   Genes: 1172162;1102745;1182875;1102746;1102747;1143078;1082779;1082575;1132913;55234;1083885;1118357;1118358;1118359;1163180;1072026;1072274;1071197;1143079;1009870

1006. 1-phosphatidylinositol 3-kinase/phosphoinositide 3-kinase, EC 2.7.1.137
   ATP + 1-Phosphatidyl-D-myo-inositol => ADP + 1-Phosphatidyl-1D-myo-inositol 3-phosphate  (cytoplasm)
   Genes: 1108997;1159331;1124641;1124640;1124639;1108998;1176676;1074826;1091297;1077941;1166480;53581;1153287;118654;1091109;1137305;1108999;1186329;1218810;1091264;1076100;1145995;1145996 or 1212316;1164624;1174262;1105325;1087893;1105324;1105326;1151703;1074891;1076185;1077474;1184384;39962;1087504;1158078;1212320;1120962;1120963;1120964;1087693;1144277;1134967

1007. Inositol oxygenase, EC 1.13.99.1
   myo-Inositol + Oxygen => D-Glucuronate + Water  (cytoplasm)
   Genes: 1092154;1124648;1091753;1124647;1153290;1186332;1137308;1166483;1027752;1145999;1159334;41013;1176679;1109006;1109005;1094982;1178250;195129;1062206;1138836;1095090;1154285;1091391;1124646;1079638;1061770;1095032;1066930;1079583;1079198;1109004

1008. Glucuronate reductase
   D-Glucuronate + NADPH => Vacuolar protons + NADP+ + L-gulonate  (cytoplasm)
   Genes: 1175300;1185258;1158585;1215132;1152299;1135966;207027;1165463;1079011;1089676;1089591;1078946;1078943;1088600;1106760;1122397;1122396;1106759;1122395;1106758;1145079

1009. ?
   L-gulonate => 2-Keto-L-gulonate  (cytoplasm)

1010. 2-keto-l-gulonate reductase (NADH)
   NADH + 2-Keto-L-gulonate => NAD+ + L-Idonate  (cytoplasm)
   Genes: 1092704;1137989;1177384;1093435;50728;1220789;1093599;1186891;1125837;1125836;1125838;1167016;1110199;1070211;1070663;1075136;1110198;1110197

1011. L-idonate 5-dehydrogenase, EC 1.1.1.366
   NAD+ + L-Idonate => NADH + 5-dehydro-D-gluconic acid  (cytoplasm)
   Genes: 1080477;1169866;1156029;1156028;1161463;1080054;1181036;1079959;1130718;1115116;1149013;1099511;1148996;1115117;1099509;1099510;1000809;188914;1072917;1071289;1074426;1115118

1012. 5DDGA reductase
   NADPH + 5-dehydro-D-gluconic acid => D-Gluconate + NADP+  (cytoplasm)

1013. 2-keto-L-gulonate reductase (NADPH)
   NADPH + 2-Keto-L-gulonate => NADP+ + L-Idonate  (cytoplasm)
   Genes: 1080556;1080527;1115114;1115115;1115113;1201135;1071370;1073214;1073798;1150045;1162729;1101916;1101917;1117527;1117526;1182407;46582;1171593;1007623;1007619;1117525;1156869;1101918;1099507;1099506;1099508;1156027;1148995;1181035;1201133;1130717;1161462;1169865;43297;1079698

1014. D-Glucuronic acid dehydratase
   D-Glucuronate <=> Water + 5-dehydro-4-deoxy-D-glucuronic acid  (cytoplasm)
   Genes: 1166514;1091147;1109074;1124714;1124715;1124713;1109072;1109073;1137347;1092000;53563;1075369;1069812;1091628;1159355;1186364;1027940;1064701;1153314;1176719

1015. 1,3-beta-Glucan synthase, EC 2.4.1.34
   2 UDPglucose => 1,3-beta-D-Glucan + 2 UDP  (cytoplasm)
   Genes: 1108265;1025766;1136824;1166139;1123903;1123902;1123901;1108263;1185964;1108264;1152929;1159077;54934;1145701;1090642;1060355;1064107;1090440;1073938;1090499;1176185;1025767

1016. 1,4-alpha-Glucan branching enzyme, EC 2.4.1.18
   UDPglucose => 1,4-alpha-D-Glucan + UDP  (cytoplasm)
   Genes: 211162;1081384;1068630;1149373;1080849;1081196;1181548;1100474;1116079;1116080;1100475;1100476;1170463;1156348;1161943;1116081;1003328;1064640;1131290;1064024;1003329;1141946

1017. 1,3-alpha-Glucan (Pseudonigeran) synthase, EC 2.4.1.-
   2 UDPglucose => Pseudonigeran (1,3-alpha-glucan) + 2 UDP  (cytoplasm)
   Genes: 1099430;1115033;1063051;1200984;1079976;1200986;1063050;1080269;1148964;1067344;1169801;1099431;1180991;1115034;54378;1115035;1099432;1080419;1156000;1165178;1158407;1089294;1106222;1135637;1121857;1089471;1106223;1062361;1106221;1067345;1214257;1121858;1152103;1184962;1088042;1121859;1067343;1174962;1130657;1161420;1200985;1207760;1163332;1133197;1172448;1150596;1072993;1103070;1207768;212915;1084278;1118685;1183028;1157263;1074825;1118686;1207772;1103071;1084681;1062354;1095107;55204;1127184;1127185;1094994;1065472;1127186;1154318;1187618;1160151;1061711;1094991;1223264;1111538;1111540;1178286;1111539;1184101;1134607;1104977;1173883;1120612;1164354;1077943;1086307;1211437;1104975;1157936;1084276;1086246;1151502;1120610;1211439;1207764;1072988;1072992;1118684;1103069;1223261;1167702;1138871;1120611;40878;1104976;1072387;1087071;1211438;36809;1143180;1141454 or 1150008;1117438;1101829;1101827;1101828;1064896;1162671;46621;1084056;1132294;1205602;1083085;1117440;1061737;1117439;1182342;1082958;1205600;1171520;1067351;1101830;1101832;1101831;1117442;1083613;1117443;55395;1083122;1205605;1117441;1063555;1061011;1061621;1082623;1171521;1182343;1142627;1142626;1156840 or 211162;1081384;1068630;1149373;1080849;1081196;1181548;1100474;1116079;1116080;1100475;1100476;1170463;1156348;1161943;1116081;1003328;1064640;1131290;1064024;1003329;1141946

1018. 1,3-alpha-1,4-alpha-Glucan (Nigeran) synthase, EC 2.4.1.-
   UDPglucose => Nigeran (alpha-1,3-Glucose-alpha-1,4-Glucose) + UDP  (cytoplasm)
   Genes: 1099430;1115033;1063051;1200984;1079976;1200986;1063050;1080269;1148964;1067344;1169801;1099431;1180991;1115034;54378;1115035;1099432;1080419;1156000;1165178;1158407;1089294;1106222;1135637;1121857;1089471;1106223;1062361;1106221;1067345;1214257;1121858;1152103;1184962;1088042;1121859;1067343;1174962;1130657;1161420;1200985;1207760;1163332;1133197;1172448;1150596;1072993;1103070;1207768;212915;1084278;1118685;1183028;1157263;1074825;1118686;1207772;1103071;1084681;1062354;1095107;55204;1127184;1127185;1094994;1065472;1127186;1154318;1187618;1160151;1061711;1094991;1223264;1111538;1111540;1178286;1111539;1184101;1134607;1104977;1173883;1120612;1164354;1077943;1086307;1211437;1104975;1157936;1084276;1086246;1151502;1120610;1211439;1207764;1072988;1072992;1118684;1103069;1223261;1167702;1138871;1120611;40878;1104976;1072387;1087071;1211438;36809;1143180;1141454 or 1150008;1117438;1101829;1101827;1101828;1064896;1162671;46621;1084056;1132294;1205602;1083085;1117440;1061737;1117439;1182342;1082958;1205600;1171520;1067351;1101830;1101832;1101831;1117442;1083613;1117443;55395;1083122;1205605;1117441;1063555;1061011;1061621;1082623;1171521;1182343;1142627;1142626;1156840 or 211162;1081384;1068630;1149373;1080849;1081196;1181548;1100474;1116079;1116080;1100475;1100476;1170463;1156348;1161943;1116081;1003328;1064640;1131290;1064024;1003329;1141946

1019. Lumped reaction for biosynthesis of galactoglucomannan
   0.435 GDP-mannose + 0.13 UDPglucose + 0.435 UDP-galactose (pyranose) + 0.435 GDP-mannose => 0.435 GDP + Galactoglucomannan + 0.565 UDP  (cytoplasm)

1020. Glycogen synthase, EC 2.4.1.11
   UDPglucose => UDP + Glycogen  (cytoplasm)
   Genes: 1107100;1122737;1066226;1088398;1158699;1023055;1068255;1175512;207217;1152436;1107098;1065727;1089237;1107099;1136170;1165628;1122736;1122735;1185431;1023059;1145239;1145240;1089799 or 1013715;1157653;1151151;1183622;1134037;1163905;1104223;209956;1119852;1104224;1104225;1173291;1119850;1119851;1013720;1086694;1086911;1077665;1076936;1087085;1068988;1143661

1021. Glycogen phosphorylase, EC 2.4.1.1
   Orthophosphate + Glycogen => alpha-D-Glucose 1-phosphate  (cytoplasm)
   Genes: 1098764;1097822;1140739;1169118;1041872;1114028;1114026;1114027;1129675;52675;1161019;1129676;1180213;1189122;1129677;1077072;1069572;1078313;1155469;1041879;1098784

1022. UDP-GALp mutase
   UDP-galactose (pyranose) <=> UDP-galactose (furanose) + UDP-galactose (furanose)  (cytoplasm)
   Genes: 1152353;1106890;1106889;1106891;1145155;1145156;1071537;1185332;197593;1136054;1165537;1122524;1122525;1122526;1022548;1088191;1158632;1088570;1069414;1078832;1088403;1175389;1137044;1072350;1091468;1176411;1153128;1076491;121852;1091452;1022553;1124280;1166287;1159211;1108641;1145813;1124281;1108642;1026501;1186119;1026510;1145814;1145157

1023. UDP-Galactose (furanose) transport
   <=> UDP-galactose (furanose) + UDP-galactose (furanose)  (cytoplasm)
   Genes: 1165538;1175390;1145159;1145158;1185333;1022562;55598;1141238;1158633;1161250;1189505;1161249;1169491;1180721;1148721;1152354;175896;1155776;1155796;1148722;1043809;1136055

1024. Hexokinase(mannokinase), EC 2.7.1.1
   ATP + D-Mannose => ADP + D-Mannose 6-phosphate  (cytoplasm)
   Genes: 1185687;1123230;1123231;1024343;1158856;1136469;1175828;1107594;1165870;1059599;1060908;1089456;1089524;1024342;1152624;1107593;1067785;55651;1123229;1088109;1145456;1024346;1107595 or 1103964;1103963;1103965;1119595;201877;1119594;1119596;1133843;1085280;1173100;1085740;1085814;1143538;1143537;1012947;1157563;1183494;1151006;1079609;1079062;1078965;1163781 or 1180713;1141231;1155770

1025. Phosphomannomutase, EC 5.4.2.8
   alpha-D-Mannose 1-phosphate <=> D-Mannose 6-phosphate  (cytoplasm)
   Genes: 1164743;1018061;1121096;1158132;1121095;1121094;1184512;1105458;1105457;1105456;1174411;1135107;1087562;1087819;1087292;209558;1076276;1073209;1071914;1151766;1144381 or 1097303;1097251;1039718;1179731;1129230;1129229;1129228;1188705;1140283;1113583;1160860;1168737;1113582;1113581;1147998;1097671;1155294;1065787;1076344;1072008;1179730;1140282;1168736;1039716;1188704;1147997;132771

1026. Mannose-1-phosphate guanylyltransferase, EC 2.7.7.13
   GTP + alpha-D-Mannose 1-phosphate => GDP-mannose + Pyrophosphate + GDP-mannose  (cytoplasm)
   Genes: 1096677;1096681;1187781;1096241;1035270;1160260;1167858;1127524;1061776;1127525;1127526;1111879;1139090;1067370;1111880;1111881;1068612;55950;1178513;1154472 or 1187345;204833;1146867;1177940;1126693;1126694;1126695;1160009;1146866;1111048;1111049;1167450;1111050;1138540;1032919;1154140;1093917;1094665;1094324;1062577;1068576;1068897;1222403

1027. GDP-Mannose transport
   <=> GDP-mannose + GDP-mannose  (cytoplasm)
   Genes: 1166141;1176187;214109;1123908;1123909;1123907;1136826;1025773;1108270;1108269;1108271;1185966;1152930;1159078;1090932;1090824;1090786;1079026;1079372;1145702;1079632;1145703

1028. L-Iditol 2-dehydrogenase (NAD-dependent sorbitol dehydrogenase), EC 1.1.1.14
   L-Iditol + NAD+ <=> NADH + L-Sorbose  (cytoplasm)
   Genes: 1136988;183939;1176354 or 1080477;1169866;1156029;1156028;1161463;1080054;1181036;1079959;1130718;1115116;1149013;1099511;1148996;1115117;1099509;1099510;1000809;188914;1072917;1071289;1074426;1115118 or 1184171;53356;1174010;1164423;1211637;1151576;1087297;1087407;1087486;1075162;1074573;1078386;1211639;1134727;1157971;1105052;1105050;1105051;1120689;1120690;1120688;1144070

1029. D-Sorbitol dehydrogenase (acceptor), EC 1.1.99.21
   NADH + L-Sorbose <=> NAD+ + D-Sorbitol  (cytoplasm)
   Genes: 1108535;1091317;1159174;1108534;1072584;1124173;1186077;1124174;1070065;183900;1153080;1176355;1091526;1217941;1077604;1108536;1136989;1091990;1124175;1166245 or 1153796;1159734;1171899;1070203;1008871;1083040;1132663;1074382;1142905;1150203;1074373;1083160;1117909;1117908;1117907;46405;1162975;1102300;1102299;1083542;1102298;1182666;1157006;1220798;1177387;1068831;1093264;1093705;1110203;1125842;1125843;1186893;50731;1073732;1220804;1167018;1137992;1110204;1220801 or 185262;1181500;1156313;1170411;1081765;1115974;1115975;1149335;1202623;1202617;1080689;1077464;1161897;1202620;1131241;1078068;1071784;1100368;1100370;1115973;1100369;1080822 or 1133388;1172639;1084938;1085021;1103411;1103410;1103409;1150748;1071543;1143288;203198;1084985;1183171;1157377;1119025;1119024;1119023;1163470;1079404;1079315;1011274

1030. L-xylo-3-hexulose reductase
   NADPH + L-xylo-3-hexulose <=> NADP+ + D-Sorbitol  (cytoplasm)
   Genes: 1124163;1124164;1159170;184209;1186073;1136983;1166241;1217927;1153075;1091564;1092031;1108525;1176349;1072805;1064659;1124165;1217929;1108526;1091458;1061578;1145779 or 1140460;1179915;1227428;1155368;1160930;176640;1188875;177736;1168892

1031. Alpha-glucosidase (Maltase), EC 3.2.1.20
   Water + Maltose => 2 alpha-D-Glucose  (cytoplasm)
   Genes: 1130858;1099718;1181161;1099717;1201491;1170012;1156097;1115324;1115323;1161577;50055;1080002;1149075;1064380;1059957;1080503;1141593 or 1087409;1077853;1087404;1173937;1151539;40261;1134657;1073867;1087957;1074697 or 1066399;1117340;1156802;1117339;1117338;1182257;1064575;1205268;1171424;1083371;55419;1064661;1162591;1132202;1083626;1083993;1101728;1101727;1101726;1149970 or 1063704;1081811;1065053;1131779;1081827;1170985;50927;1081992;1065650;1149694